Pathway: Histidine metabolism - Luteolibacter luteus
KEGG pathway luo00340
Organism: Luteolibacter luteus (Prokaryotes > Bacteria > Verrucomicrobiota > Luteolibacter)
Projected from a reference pathway through KEGG orthologs, so not all of it need apply to this organism.
Class: Metabolism > Amino acid metabolism

Histidine biosynthesis, PRPP => histidine (module M00026, partly present)
(1) 5-Phospho-alpha-D-ribose 1-diphosphate <=> 1-(5-Phospho-D-ribosyl)-ATP. 1-(5-Phospho-D-ribosyl)-ATP + Diphosphate <=> ATP + 5-Phospho-alpha-D-ribose 1-diphosphate (R01071, EC 2.4.2.17). Catalysed by ATP phosphoribosyltransferase: HHL09_10870.
(2) 1-(5-Phospho-D-ribosyl)-ATP => Phosphoribosyl-AMP. Reaction R04035. No gene is listed for this step.
(3) Phosphoribosyl-AMP => 5-(5-Phospho-D-ribosylaminoformimino)-1-(5-phosphoribosyl)-imidazole-4-carboxamide. Phosphoribosyl-AMP + H2O <=> 5-(5-Phospho-D-ribosylaminoformimino)-1-(5-phosphoribosyl)-imidazole-4-carboxamide (R04037, EC 3.5.4.19). Catalysed by phosphoribosyl-AMP cyclohydrolase: hisI (HHL09_21165).
(4) 5-(5-Phospho-D-ribosylaminoformimino)-1-(5-phosphoribosyl)-imidazole-4-carboxamide <=> N-(5'-Phospho-D-1'-ribulosylformimino)-5-amino-1-(5''-phospho-D-ribosyl)-4-imidazolecarboxamide (R04640, EC 5.3.1.16). Catalysed by phosphoribosylformimino-5-aminoimidazole carboxamide ribotide isomerase: hisA (HHL09_22510).
(5) N-(5'-Phospho-D-1'-ribulosylformimino)-5-amino-1-(5''-phospho-D-ribosyl)-4-imidazolecarboxamide => D-erythro-1-(Imidazol-4-yl)glycerol 3-phosphate. N-(5'-Phospho-D-1'-ribulosylformimino)-5-amino-1-(5''-phospho-D-ribosyl)-4-imidazolecarboxamide + L-Glutamine <=> D-erythro-1-(Imidazol-4-yl)glycerol 3-phosphate + 1-(5'-Phosphoribosyl)-5-amino-4-imidazolecarboxamide + L-Glutamate (R04558, EC 4.3.2.10). Catalysed by imidazole glycerol-phosphate synthase subunit HisF: hisF (HHL09_14920); imidazole glycerol-phosphate synthase subunit HisH: hisH (HHL09_23255).
(6) D-erythro-1-(Imidazol-4-yl)glycerol 3-phosphate => 3-(Imidazol-4-yl)-2-oxopropyl phosphate. D-erythro-1-(Imidazol-4-yl)glycerol 3-phosphate <=> 3-(Imidazol-4-yl)-2-oxopropyl phosphate + H2O (R03457, EC 4.2.1.19). Catalysed by imidazoleglycerol-phosphate dehydratase: hisB (HHL09_23260).
(7) 3-(Imidazol-4-yl)-2-oxopropyl phosphate <=> L-Histidinol phosphate. L-Histidinol phosphate + 2-Oxoglutarate <=> 3-(Imidazol-4-yl)-2-oxopropyl phosphate + L-Glutamate (R03243, EC 2.6.1.9). Catalysed by histidinol-phosphate aminotransferase: HHL09_25995.
(8) L-Histidinol phosphate => L-Histidinol. L-Histidinol phosphate + H2O <=> L-Histidinol + Orthophosphate (R03013, EC 3.1.3.15). Catalysed by histidinol-phosphatase (PHP family): HHL09_15340, HHL09_19155.
(9) L-Histidinol => L-Histidinal. L-Histidinol + NAD+ <=> L-Histidinal + NADH + H+ (R03012, EC 1.1.1.23). Catalysed by histidinol dehydrogenase: hisD (HHL09_01755).
(10) L-Histidinal => L-Histidine. L-Histidinal + H2O + NAD+ <=> L-Histidine + NADH + H+ (R01163, EC 1.1.1.23). Catalysed by histidinol dehydrogenase: hisD.

Further reactions
- Imidazole-4-acetaldehyde => Imidazole-4-acetate. Imidazole-4-acetaldehyde + NAD+ + H2O <=> Imidazole-4-acetate + NADH + H+ (R04065, EC 1.2.1.3). Catalysed by aldehyde dehydrogenase (NAD+): HHL09_08730.
